Organism: Setaria viridis
Source: MapMan bin assignment (PLAZA 5.0)

Genes assigned to this bin (1):
- LOC117856738 (protein GET4)

MapMan bin: Protein translocation > endoplasmic reticulum > GET post-translational insertion system > GET4-GET5 scaffold subcomplex > GET3-recruitment component GET4
Identifier: 23.3.2.3.1
Parent bin: Protein translocation > endoplasmic reticulum > GET post-translational insertion system > GET4-GET5 scaffold subcomplex
